# Selenocompound metabolism - Rathayibacter oskolensis
KEGG pathway roe00450
Organism: Rathayibacter oskolensis (Prokaryotes > Bacteria > Actinomycetota > Rathayibacter)
The steps and any description are KEGG's general ones. This genome's genes are matched to them by orthology.
Class: Metabolism > Metabolism of other amino acids

## Reactions
  L-Selenocystathionine => Selenohomocysteine. L-Selenocystathionine + H2O <=> Selenohomocysteine + Ammonia + Pyruvate (R04941, EC 4.4.1.13). Catalysed by cysteine-S-conjugate beta-lyase: Q0F99_09495.
  Selenohomocysteine => L-Selenomethionine. Selenohomocysteine + 5-Methyltetrahydropteroyltri-L-glutamate <=> L-Selenomethionine + Tetrahydropteroyltri-L-glutamate (R09365, EC 2.1.1.14). Catalysed by 5-methyltetrahydropteroyltriglutamate--homocysteine methyltransferase: Q0F99_07610, metE (Q0F99_15720).
  Selenite => Hydrogen selenide. Hydrogen selenide + 3 NADP+ + 3 H2O <=> Selenite + 3 NADPH + 5 H+ (R03596, EC 1.8.1.9). Catalysed by thioredoxin reductase (NADPH): Q0F99_04750, trxB (Q0F99_07845).
  Methylselenic acid => Methaneselenol. 2 NADPH + 2 H+ + Methylselenic acid <=> 2 NADP+ + 2 H2O + Methaneselenol (R09372, EC 1.8.1.9). Catalysed by thioredoxin reductase (NADPH): Q0F99_04750, trxB.
